# Naphthalene degradation - Lautropia mirabilis
KEGG pathway lmir00626
Organism: Lautropia mirabilis (Prokaryotes > Bacteria > Betaproteobacteria > Lautropia)
Genes are placed on KEGG's reference pathway by orthology. The organism may not use every step.
Only part of this genome's gene assignments is listed here.
Class: Metabolism > Xenobiotics biodegradation and metabolism

Reactions:
- 1-Hydroxymethylnaphthalene => 1-Naphthaldehyde. 1-Hydroxymethylnaphthalene + NAD+ <=> 1-Naphthaldehyde + NADH + H+ (R06917, EC 1.1.1.1). Catalysed by S-(hydroxymethyl)glutathione dehydrogenase / alcohol dehydrogenase: frmA (NCTC12852_01024).
- (2-Naphthyl)methanol => 2-Naphthaldehyde. (2-Naphthyl)methanol + NAD+ <=> 2-Naphthaldehyde + NADH + H+ (R06927, EC 1.1.1.1). Catalysed by S-(hydroxymethyl)glutathione dehydrogenase / alcohol dehydrogenase: frmA.
